Riboflavin biosynthesis in Rubritalea squalenifaciens DSM 18772

Class: Cofactor biosynthesis. Proteins placed by automatic annotation (unreviewed entries).

Sub-pathway: 2-hydroxy-3-oxobutyl phosphate from D-ribulose 5-phosphate
Step 1 of 1: 3,4-dihydroxy-2-butanone-4-phosphate synthase (EC 4.1.99.12); GTP cyclohydrolase II (EC 3.5.4.25). Genes: ribBA (SAMN02745181_1892, A0A1M6IR78)
  D-ribulose 5-phosphate = (2S)-2-hydroxy-3-oxobutyl phosphate + formate + H(+) [RHEA:18457]
  GTP + 4 H2O = 2,5-diamino-6-hydroxy-4-(5-phosphoribosylamino)-pyrimidine + formate + 2 phosphate + 3 H(+) [RHEA:23704]

Sub-pathway: 5-amino-6-(D-ribitylamino)uracil from GTP
Step 2 of 4: diaminohydroxyphosphoribosylaminopyrimidine deaminase (EC 3.5.4.26); 5-amino-6-(5-phosphoribosylamino)uracil reductase (EC 1.1.1.193). Genes: SAMN02745181_0263 (A0A1M6BMR6)
  2,5-diamino-6-hydroxy-4-(5-phosphoribosylamino)-pyrimidine + H2O + H(+) = 5-amino-6-(5-phospho-D-ribosylamino)uracil + NH4(+) [RHEA:21868]
  5-amino-6-(5-phospho-D-ribitylamino)uracil + NADP(+) = 5-amino-6-(5-phospho-D-ribosylamino)uracil + NADPH + H(+) [RHEA:17845]

Sub-pathway: riboflavin from 2-hydroxy-3-oxobutyl phosphate and 5-amino-6-(D-ribitylamino)uracil
Step 1 of 2: 6,7-dimethyl-8-ribityllumazine synthase (EC 2.5.1.78). Genes: ribH (SAMN02745181_2909, A0A1M6NNG7)
  (2S)-2-hydroxy-3-oxobutyl phosphate + 5-amino-6-(D-ribitylamino)uracil = 6,7-dimethyl-8-(1-D-ribityl)lumazine + phosphate + 2 H2O + H(+) [RHEA:26152]
